# Non-homologous end-joining - Paraburkholderia caribensis
KEGG pathway bcai03450
Organism: Paraburkholderia caribensis (Prokaryotes > Bacteria > Betaproteobacteria > Paraburkholderia)
Projected from a reference pathway through KEGG orthologs, so not all of it need apply to this organism.
Class: Genetic Information Processing > Replication and repair

[Genes]
K788_0005405: Ku domain protein [K10979]
K788_0007983: Ku domain protein [K10979]
K788_0004726: ATP-dependent DNA ligase clustered with Ku protein, LigD [K01971; EC 6.5.1.1]
K788_0007984: ATP-dependent DNA ligase clustered with Ku protein, LigD [K01971; EC 6.5.1.1]
